Lipid IV(A) biosynthesis in Grimontia hollisae CIP 101886

Class: Glycolipid biosynthesis. Proteins placed by automatic annotation (unreviewed entries).

Sub-pathway: lipid IV(A) from (3R)-3-hydroxytetradecanoyl-[acyl-carrier-protein] and UDP-N-acetyl-alpha-D-glucosamine
Step 1 of 6: acyl-[acyl-carrier-protein]--UDP-N-acetylglucosamine O-acyltransferase (EC 2.3.1.129). Genes: lpxA (VHA_003500, D0ICM1)
  a (3R)-hydroxyacyl-[ACP] + UDP-N-acetyl-alpha-D-glucosamine = a UDP-3-O-[(3R)-3-hydroxyacyl]-N-acetyl-alpha-D-glucosamine + holo-[ACP] [RHEA:67812]
Step 2 of 6: UDP-3-O-acyl-N-acetylglucosamine deacetylase (EC 3.5.1.108). Genes: lpxC (VHA_000785, D0I4W8)
  a UDP-3-O-[(3R)-3-hydroxyacyl]-N-acetyl-alpha-D-glucosamine + H2O = a UDP-3-O-[(3R)-3-hydroxyacyl]-alpha-D-glucosamine + acetate [RHEA:67816]
Step 4 of 6: UDP-2,3-diacylglucosamine diphosphatase (EC 3.6.1.54). Genes: lpxH (VHA_003135, D0IBK8)
  UDP-2-N,3-O-bis[(3R)-3-hydroxytetradecanoyl]-alpha-D-glucosamine + H2O = 2-N,3-O-bis[(3R)-3-hydroxytetradecanoyl]-alpha-D-glucosaminyl 1-phosphate + UMP + 2 H(+) [RHEA:25213]
Step 6 of 6: tetraacyldisaccharide 4'-kinase (EC 2.7.1.130). Genes: lpxK (VHA_002585, D0IA10)
  a lipid A disaccharide + ATP = a lipid IVA + ADP + H(+) [RHEA:67840]
